Organism: Capsicum annuum
Source: MapMan bin assignment (PLAZA 5.0)

Genes assigned to this bin (1):
- CAN.G1635.5

MapMan bin: Protein modification > acetylation > NatC N-terminal acetylase complex > catalytic component NAA30
Identifier: 18.2.3.1
Parent bin: Protein modification > acetylation > NatC N-terminal acetylase complex
